Organism: Pediococcus argentinicus. Proteins placed by automatic annotation (unreviewed entries).

Sub-pathway: L-isoleucine from 2-oxobutanoate
Step 4 of 4: branched-chain-amino-acid transaminase (EC 2.6.1.42). Genes: IV88_GL001728 (A0A0R2NI65)
  L-leucine + 2-oxoglutarate = 4-methyl-2-oxopentanoate + L-glutamate [RHEA:18321]
  L-valine + 2-oxoglutarate = 3-methyl-2-oxobutanoate + L-glutamate [RHEA:24813]
  L-isoleucine + 2-oxoglutarate = (S)-3-methyl-2-oxopentanoate + L-glutamate [RHEA:24801]

Pathway: L-isoleucine biosynthesis (amino-acid biosynthesis) in Pediococcus argentinicus.
